ecModel_batch (Yeast-Species-GEMs, ec_Komagataella_pastoris_GEM): Valine, leucine and isoleucine degradation
Organism: Komagataella pastoris (genes given as their S. cerevisiae orthologs)
50 reactions and 13 genes.

reaction | equation | compartment | EC | gene rule | PMID
2-oxo-4-methyl-3-carboxypentanoate decarboxylation (No1) | (2S)-2-isopropyl-3-oxosuccinate + H+ + 2.2474e-07 prot_P38891 -> 4-methyl-2-oxopentanoate + CO2 | cytoplasm | - | BAT1 | -
leucine transaminase (reversible) (No1) | 4-methyl-2-oxopentanoate + L-glutamate + 2.584e-07 prot_P38891 -> 2-oxoglutarate + L-leucine | cytoplasm | - | BAT1 | -
4-aminobutyrate transaminase (No1) | 2-oxoglutarate + gamma-aminobutyrate + 5.8603e-06 prot_P17649 -> L-glutamate + succinic semialdehyde | cytoplasm | - | UGA1 | -
isoleucine transaminase (reversible) (No1) | (S)-3-methyl-2-oxopentanoate + L-glutamate + 2.584e-07 prot_P38891 -> 2-oxoglutarate + L-isoleucine | cytoplasm | - | BAT1 | -
isoleucine transaminase (No1) | 2-oxoglutarate + L-isoleucine + 2.584e-07 prot_P38891 -> (S)-3-methyl-2-oxopentanoate + L-glutamate | cytoplasm | - | BAT1 | -
valine transaminase (reversible) (No1) | 3-methyl-2-oxobutanoate + L-glutamate + 2.584e-07 prot_P38891 -> 2-oxoglutarate + L-valine | cytoplasm | - | BAT1 | -
leucine transaminase (No1) | 2-oxoglutarate + L-leucine + 3.0933e-07 prot_P38891 -> 4-methyl-2-oxopentanoate + L-glutamate | cytoplasm | - | BAT1 | -
valine transaminase (No1) | 2-oxoglutarate + L-valine + 2.2474e-07 prot_P38891 -> 3-methyl-2-oxobutanoate + L-glutamate | cytoplasm | - | BAT1 | -
2-oxo-4-methyl-3-carboxypentanoate decarboxylation (No1) | (2S)-2-isopropyl-3-oxosuccinate [mitochondrion] + H+ [mitochondrion] + 2.2474e-07 prot_P38891 [cytoplasm] -> 4-methyl-2-oxopentanoate [mitochondrion] + CO2 [mitochondrion] | several | - | BAT1 | -
leucine transaminase (reversible) (No1) | 4-methyl-2-oxopentanoate [mitochondrion] + L-glutamate [mitochondrion] + 2.584e-07 prot_P38891 [cytoplasm] -> 2-oxoglutarate [mitochondrion] + L-leucine [mitochondrion] | several | - | BAT1 | -
isoleucine transaminase (No1) | 2-oxoglutarate [mitochondrion] + L-isoleucine [mitochondrion] + 2.584e-07 prot_P38891 [cytoplasm] -> (S)-3-methyl-2-oxopentanoate [mitochondrion] + L-glutamate [mitochondrion] | several | - | BAT1 | -
isoleucine transaminase (reversible) (No1) | (S)-3-methyl-2-oxopentanoate [mitochondrion] + L-glutamate [mitochondrion] + 2.584e-07 prot_P38891 [cytoplasm] -> 2-oxoglutarate [mitochondrion] + L-isoleucine [mitochondrion] | several | - | BAT1 | -
leucine transaminase (No1) | 2-oxoglutarate [mitochondrion] + L-leucine [mitochondrion] + 3.0933e-07 prot_P38891 [cytoplasm] -> 4-methyl-2-oxopentanoate [mitochondrion] + L-glutamate [mitochondrion] | several | - | BAT1 | -
valine transaminase, mitochondiral (reversible) (No1) | 3-methyl-2-oxobutanoate [mitochondrion] + L-glutamate [mitochondrion] + 2.584e-07 prot_P38891 [cytoplasm] -> 2-oxoglutarate [mitochondrion] + L-valine [mitochondrion] | several | - | BAT1 | -
oxoglutarate dehydrogenase (lipoamide) (No1) | 2-oxoglutarate [mitochondrion] + H+ [mitochondrion] + lipoamide [mitochondrion] + 4.2801e-07 prot_P09624 [cytoplasm] + 4.2801e-07 prot_P19262 [cytoplasm] + 4.2801e-07 prot_P20967 [cytoplasm] -> CO2 [mitochondrion] + S(8)-succinyldihydrolipoamide [mitochondrion] | several | - | KGD2 and LPD1 and KGD1 | -
oxoglutarate dehydrogenase (dihydrolipoamide S-succinyltransferase) (No1) | CoA [mitochondrion] + S(8)-succinyldihydrolipoamide [mitochondrion] + 3.0899e-07 prot_P09624 [cytoplasm] + 3.0899e-07 prot_P19262 [cytoplasm] + 3.0899e-07 prot_P20967 [cytoplasm] -> dihydrolipoamide [mitochondrion] + succinyl-CoA [mitochondrion] | several | - | KGD2 and LPD1 and KGD1 | -
glycine-cleavage complex (lipoamide) (No1) | dihydrolipoamide [mitochondrion] + NAD [mitochondrion] + 3.0899e-07 prot_P09624 [cytoplasm] + 3.0899e-07 prot_P19262 [cytoplasm] + 3.0899e-07 prot_P20967 [cytoplasm] -> H+ [mitochondrion] + lipoamide [mitochondrion] + NADH [mitochondrion] | several | - | KGD2 and LPD1 and KGD1 | -
valine transaminase, mitochondiral (No1) | 2-oxoglutarate [mitochondrion] + L-valine [mitochondrion] + 2.2474e-07 prot_P38891 [cytoplasm] -> 3-methyl-2-oxobutanoate [mitochondrion] + L-glutamate [mitochondrion] | several | - | BAT1 | -
acetyl-CoA C-acyltransferase (palmitoyl-CoA) (No1) | 3-oxooctadecanoyl-CoA [peroxisome] + CoA [peroxisome] + 1.8769e-05 prot_P27796 [cytoplasm] -> acetyl-CoA [peroxisome] + palmitoyl-CoA [peroxisome] | several | - | POT1 | -
acetyl-CoA C-acyltransferase (tetracosanoyl-CoA) (No1) | 3-oxohexacosanoyl-CoA [peroxisome] + CoA [peroxisome] + 1.8769e-05 prot_P27796 [cytoplasm] -> acetyl-CoA [peroxisome] + tetracosanoyl-CoA [peroxisome] | several | - | POT1 | -
acetyl-CoA C-acyltransferase (myristoyl-CoA) (No1) | 3-oxopalmitoyl-CoA [peroxisome] + CoA [peroxisome] + 1.8769e-05 prot_P27796 [cytoplasm] -> acetyl-CoA [peroxisome] + myristoyl-CoA [peroxisome] | several | - | POT1 | -
acetyl-CoA C-acyltransferase (lauroyl-CoA) (No1) | 3-oxotetradecanoyl-CoA [peroxisome] + CoA [peroxisome] + 1.8769e-05 prot_P27796 [cytoplasm] -> acetyl-CoA [peroxisome] + lauroyl-CoA [peroxisome] | several | - | POT1 | -
acetyl-CoA C-acyltransferase (octanoyl-CoA) (No1) | 3-oxodecanoyl-CoA [peroxisome] + CoA [peroxisome] + 1.8769e-05 prot_P27796 [cytoplasm] -> acetyl-CoA [peroxisome] + octanoyl-CoA [peroxisome] | several | - | POT1 | -
acetyl-CoA C-acyltransferase (decanoyl-CoA) (No1) | 3-oxolauroyl-CoA [peroxisome] + CoA [peroxisome] + 1.8769e-05 prot_P27796 [cytoplasm] -> acetyl-CoA [peroxisome] + decanoyl-CoA [peroxisome] | several | - | POT1 | -
aldehyde dehydrogenase (acetaldehyde, NADP) (No1) | acetaldehyde + H2O + NADP(+) + 7.7375e-06 prot_P40047 -> acetate + 2 H+ + NADPH | cytoplasm | - | ALD5 | -
aldehyde dehydrogenase (acetylaldehyde, NAD) (No1) | acetaldehyde [mitochondrion] + H2O [mitochondrion] + NAD [mitochondrion] + 7.7375e-06 prot_P40047 [cytoplasm] -> acetate [mitochondrion] + 2 H+ [mitochondrion] + NADH [mitochondrion] | several | - | ALD5 | -
aldehyde dehydrogenase (acetylaldehyde, NADP) (No1) | acetaldehyde [mitochondrion] + H2O [mitochondrion] + NADP(+) [mitochondrion] + 7.7375e-06 prot_P40047 [cytoplasm] -> acetate [mitochondrion] + 2 H+ [mitochondrion] + NADPH [mitochondrion] | several | - | ALD5 | -
aldehyde dehydrogenase (indole-3-acetaldehyde, NAD) (No1) | H2O [mitochondrion] + indol-3-ylacetaldehyde [mitochondrion] + NAD [mitochondrion] + 5.2411e-06 prot_P40047 [cytoplasm] -> 2 H+ [mitochondrion] + indole-3-acetate [mitochondrion] + NADH [mitochondrion] | several | - | ALD5 | -
aldehyde dehydrogenase (indole-3-acetaldehyde, NADP) (No1) | H2O + indol-3-ylacetaldehyde + NADP(+) + 5.2411e-06 prot_P40047 -> 2 H+ + indole-3-acetate + NADPH | cytoplasm | - | ALD5 | -
aldehyde dehydrogenase (indole-3-acetaldehyde, NADP) (No1) | H2O [mitochondrion] + indol-3-ylacetaldehyde [mitochondrion] + NADP(+) [mitochondrion] + 5.2411e-06 prot_P40047 [cytoplasm] -> 2 H+ [mitochondrion] + indole-3-acetate [mitochondrion] + NADPH [mitochondrion] | several | - | ALD5 | -
Aminobutyraldehyde dehydrogenase (No1) | 4-aminobutanal [mitochondrion] + H2O [mitochondrion] + NAD [mitochondrion] + 5.2411e-06 prot_P40047 [cytoplasm] -> gamma-aminobutyrate [mitochondrion] + 2 H+ [mitochondrion] + NADH [mitochondrion] | several | - | ALD5 | -
pyruvate dehydrogenase (No1) | CoA [mitochondrion] + NAD [mitochondrion] + pyruvate [mitochondrion] + 5.7156e-07 prot_P09624 [cytoplasm] + 5.7156e-07 prot_P12695 [cytoplasm] + 5.7156e-07 prot_P16387 [cytoplasm] + 5.7156e-07 prot_P16451 [cytoplasm] + 5.7156e-07 prot_P32473 [cytoplasm] -> acetyl-CoA [mitochondrion] + CO2 [mitochondrion] + NADH [mitochondrion] | several | - | PDB1 and PDA1 and LPD1 and PDX1 and LAT1 | -
acetyl-CoA C-acetyltransferase (No1) | 2 acetyl-CoA [mitochondrion] + 0.00026455 prot_P41338 [cytoplasm] -> acetoacetyl-CoA [mitochondrion] + CoA [mitochondrion] | several | - | ERG10 | -
hydroxymethylglutaryl CoA synthase (No1) | acetoacetyl-CoA [mitochondrion] + acetyl-CoA [mitochondrion] + H2O [mitochondrion] + 6.0386e-05 prot_P54839 [cytoplasm] -> 3-hydroxy-3-methylglutaryl-CoA [mitochondrion] + CoA [mitochondrion] + H+ [mitochondrion] | several | - | ERG13 | -
acetyl-CoA C-acetyltransferase (reversible) (No1) | acetoacetyl-CoA [mitochondrion] + CoA [mitochondrion] + 5.5556e-11 prot_P41338 [cytoplasm] -> 2 acetyl-CoA [mitochondrion] | several | - | ERG10 | -
acetyl-CoA C-acyltransferase (acetyl-CoA) (No1) | CoA [peroxisome] + acetoacetyl-CoA [peroxisome] + 1.8769e-05 prot_P27796 [cytoplasm] -> 2 acetyl-CoA [peroxisome] | several | - | POT1 | -
acetyl-CoA C-acyltransferase (butanoyl-CoA) (No1) | CoA [peroxisome] + 3-oxohexanoyl-CoA [peroxisome] + 1.8769e-05 prot_P27796 [cytoplasm] -> acetyl-CoA [peroxisome] + butanoyl-CoA [peroxisome] | several | - | POT1 | -
acetyl-CoA C-acyltransferase (hexanoyl-CoA) (No1) | CoA [peroxisome] + 3-oxooctanoyl-CoA [peroxisome] + 1.8769e-05 prot_P27796 [cytoplasm] -> acetyl-CoA [peroxisome] + hexanoyl-CoA [peroxisome] | several | - | POT1 | -
acetyl-CoA C-acyltransferase (stearoyl-CoA) (No1) | CoA [peroxisome] + 3-oxoicosanoyl-CoA [peroxisome] + 1.8769e-05 prot_P27796 [cytoplasm] -> acetyl-CoA [peroxisome] + stearoyl-CoA [peroxisome] | several | - | POT1 | -
acetyl-CoA C-acyltransferase (icosanoyl-CoA) (No1) | CoA [peroxisome] + 3-oxodocosanoyl-CoA [peroxisome] + 1.8769e-05 prot_P27796 [cytoplasm] -> acetyl-CoA [peroxisome] + icosanoyl-CoA [peroxisome] | several | - | POT1 | -
acetyl-CoA C-acyltransferase (docosanoyl-CoA) (No1) | CoA [peroxisome] + 3-oxotetracosanoyl-CoA [peroxisome] + 1.8769e-05 prot_P27796 [cytoplasm] -> acetyl-CoA [peroxisome] + docosanoyl-CoA [peroxisome] | several | - | POT1 | -
acetyl-CoA C-acyltransferase (cis-tetradec-7-enoyl-CoA) (No1) | CoA [peroxisome] + 3-oxo-cis-hexadec-9-enoyl-CoA [peroxisome] + 1.8769e-05 prot_P27796 [cytoplasm] -> acetyl-CoA [peroxisome] + cis-tetradec-7-enoyl-CoA [peroxisome] | several | - | POT1 | -
acetyl-CoA C-acyltransferase (cis-dodec-5-enoyl-CoA) (No1) | CoA [peroxisome] + 3-oxo-cis-tetradec-7-enoyl-CoA [peroxisome] + 1.8769e-05 prot_P27796 [cytoplasm] -> acetyl-CoA [peroxisome] + cis-dodec-5-enoyl-CoA [peroxisome] | several | - | POT1 | -
acetyl-CoA C-acyltransferase (cis-dec-3-enoyl-CoA) (No1) | CoA [peroxisome] + 3-oxo-cis-dodec-5-enoyl-CoA [peroxisome] + 1.8769e-05 prot_P27796 [cytoplasm] -> acetyl-CoA [peroxisome] + cis-dec-3-enoyl-CoA [peroxisome] | several | - | POT1 | -
acetyl-CoA C-acyltransferase (cis-hexadec-7-enoyl-CoA) (No1) | CoA [peroxisome] + 3-oxo-cis-octadec-9-enoyl-CoA [peroxisome] + 1.8769e-05 prot_P27796 [cytoplasm] -> acetyl-CoA [peroxisome] + cis-hexadec-7-enoyl-CoA [peroxisome] | several | - | POT1 | -
acetyl-CoA C-acyltransferase (cis-tetradec-5-enoyl-CoA) (No1) | CoA [peroxisome] + 3-oxo-cis-hexadec-7-enoyl-CoA [peroxisome] + 1.8769e-05 prot_P27796 [cytoplasm] -> acetyl-CoA [peroxisome] + cis-tetradec-5-enoyl-CoA [peroxisome] | several | - | POT1 | -
acetyl-CoA C-acyltransferase (cis-dodec-3-enoyl-CoA) (No1) | CoA [peroxisome] + 3-oxo-cis-tetradec-5-enoyl-CoA [peroxisome] + 1.8769e-05 prot_P27796 [cytoplasm] -> acetyl-CoA [peroxisome] + cis-dodec-3-enoyl-CoA [peroxisome] | several | - | POT1 | -
acetyl-CoA C-acetyltransferase (No1) | 2 acetyl-CoA + 0.00026455 prot_P41338 -> acetoacetyl-CoA + CoA | cytoplasm | - | ERG10 | -
hydroxymethylglutaryl CoA synthase (No1) | acetoacetyl-CoA + acetyl-CoA + H2O + 6.0386e-05 prot_P54839 -> 3-hydroxy-3-methylglutaryl-CoA + CoA + H+ | cytoplasm | - | ERG13 | -
acetyl-CoA C-acetyltransferase (reversible) (No1) | acetoacetyl-CoA + CoA + 5.5556e-11 prot_P41338 -> 2 acetyl-CoA | cytoplasm | - | ERG10 | -

Genes: BAT1, UGA1, POT1, ERG10, ALD5, KGD2, LPD1, KGD1, ERG13, PDB1, PDA1, PDX1, LAT1